Cell cycle organisation > cell cycle control > regulation > key regulator (RBR)
Setaria viridis, MapMan bin assignment (PLAZA 5.0)

Identifier: 13.1.2.2
Parent bin: Cell cycle organisation > cell cycle control > regulation

Genes assigned to this bin (2):
- LOC117861197 (retinoblastoma-related protein 3)
- LOC117866685 (retinoblastoma-related protein 1)
